Organism: Marivita hallyeonensis. Proteins placed by automatic annotation (unreviewed entries).

Sub-pathway: L-tryptophan from chorismate
Step 1 of 5: anthranilate synthase (EC 4.1.3.27). Genes: trpE (SAMN05443551_1537, A0A1M5QY43)
  chorismate + L-glutamine = anthranilate + pyruvate + L-glutamate + H(+) [RHEA:21732]
Step 2 of 5: anthranilate phosphoribosyltransferase (EC 2.4.2.18). Genes: trpD (SAMN05443551_3060, A0A1M5VTQ0)
  N-(5-phospho-beta-D-ribosyl)anthranilate + diphosphate = 5-phospho-alpha-D-ribose 1-diphosphate + anthranilate [RHEA:11768]
Step 3 of 5: phosphoribosylanthranilate isomerase (EC 5.3.1.24). Genes: trpF (SAMN05443551_0858, A0A1M5NC52)
  N-(5-phospho-beta-D-ribosyl)anthranilate = 1-(2-carboxyphenylamino)-1-deoxy-D-ribulose 5-phosphate [RHEA:21540]
Step 4 of 5: indole-3-glycerol-phosphate synthase (EC 4.1.1.48). Genes: trpC (SAMN05443551_3062, A0A1M5VT30)
  1-(2-carboxyphenylamino)-1-deoxy-D-ribulose 5-phosphate + H(+) = (1S,2R)-1-C-(indol-3-yl)glycerol 3-phosphate + CO2 + H2O [RHEA:23476]
Step 5 of 5: tryptophan synthase (EC 4.2.1.20). Genes: trpB (SAMN05443551_1022, A0A1M5NRN8), trpA (SAMN05443551_1041, A0A1M5NTN8)
  (1S,2R)-1-C-(indol-3-yl)glycerol 3-phosphate + L-serine = D-glyceraldehyde 3-phosphate + L-tryptophan + H2O [RHEA:10532]

Pathway: L-tryptophan biosynthesis (amino-acid biosynthesis) in Marivita hallyeonensis.
